Psoriasis mechanism and therapies
Canis familiaris pathway, WikiPathways WP5537
This pathway was inferred from Homo sapiens pathway WP5537.gpml (WP5537_r140898) with a 85.0% conversion rate.
Classified as: keratinocyte; group 3 innate lymphoid cell; Tc17 cell; neutrophil; T-helper 17 cell; psoriasis; drug pathway; dendritic cell

Psoriasis can be triggered by environmental stressors and physical trauma, particularly in individuals with genetic predispositions such as PSORS1. These triggers promote the release of chemokines CCL20, CXCL8, and CXCL1, which in turn recruit CCR6⁺IL-17⁺ lymphocytes, neutrophils, and IL-23⁺CD14⁺ dendritic cells (DCs), respectively. IL-17-producing cells -- including Th17, Tc17, and ILC3 -- release IL-17A and IL-17F, which activate the IL-17RA/IL-17RC receptor complex on keratinocytes, amplifying the inflammatory cascade. Additionally, IL-22 produced by ILC3 cells contributes to keratinocyte hyperproliferation. Dendritic cells further release pro-inflammatory cytokines such as IL-1β, TNF-α, and IL-23. IL-23 promotes the expansion and activity of IL-17-producing cells via the JAK2/TYK2-STAT3 signaling pathway.

Targeted therapies include ustekinumab (brand name Stelara), which blocks the p40 subunit shared by IL-12 and IL-23, and guselkumab (Tremfya) and risankizumab (Skyrizi), which inhibit the IL-23-specific p19 subunit. IL-17A is targeted by secukinumab (Cosentyx) and ixekizumab (Taltz), while bimekizumab (Bimzelx) neutralizes both IL-17A and IL-17F. Brodalumab (Siliq, Kyntheum) inhibits IL-17RA, disrupting downstream signaling. For JAK pathway inhibition, deucravacitinib (Sotyktu) selectively targets TYK2, and brepocitinib inhibits both TYK2 and JAK1.

Inspired by Figure 1 in Song et al. (2022).

Interactions:
- (Environmental stress, Trauma) leads to HLA-C
- HLA-C leads to CXCL8
- HLA-C leads to CXCL1
- HLA-C leads to CCL20
- CXCL8 leads to cell
- CXCL1 leads to IL1B
- CXCL1 leads to TNF
- CXCL1 leads to IL12B:IL23A complex
- IL1B leads to cell
- TNF leads to cell
- IL12B:IL23A complex leads to cell
- CCL20 leads to CCR6
- CCR6 stimulates IL17F
- CCR6 stimulates IL17A
- CCR6 stimulates IL22
- IL17F stimulates IL17RC
- IL17RC is converted to Inflammation
- IL17A stimulates IL17RC
- IL22 leads to Hyperproliferation
- Bimekizumab inhibits IL17F
- Bimekizumab inhibits IL17A
- (Secukinumab, Ixekizumab) inhibits IL17A
- Brodalumab inhibits IL17RC
- Brepocitinib inhibits TYK2
- Brepocitinib inhibits JAK2
- TYK2 leads to STAT3
- JAK2 leads to STAT3
- Deucravacitinib inhibits TYK2
- IL23A stimulates (IL12RB1, IL23R)
- (IL12RB1, IL23R) leads to TYK2
- (IL12RB1, IL23R) leads to JAK2
- Ustekinumab inhibits IL12B:IL23A complex
- (Guselkumab, Risankizumab) inhibits IL12B:IL23A complex

Genes and proteins (16): IL12B, IL23A, IL17A, IL17F, TYK2, IL12RB1, IL23R, JAK2, STAT3, CCR6, CCL20, CXCL8, IL1B, TNF, IL17RC, IL22

Metabolites: Ustekinumab (DrugBank DB05679), Guselkumab (DrugBank DB11834), Risankizumab (DrugBank DB14762), Secukinumab (DrugBank DB09029), Ixekizumab (DrugBank DB11569), Bimekizumab (DrugBank DB12917), Brodalumab (DrugBank DB11776), Deucravacitinib (DrugBank DB16650), Brepocitinib (DrugBank DB15003)

Diagram labels: Munro's microabscess; a.k.a. PSORS1; Keratinocytes; Keratinocyte; Neutrophil; IL-23+ CD14+ dendritic cell; IL-17-producing cell (Th17, Tc17, ILC3)
Notes on components:
- IL12B: "IL-23" originally
- HLA-C: OCR lexicon match: PSORS1
- IL23A: OCR lexicon match: IL-23
- IL17A: OCR lexicon match: IL-17A
- IL17F: OCR lexicon match: IL-17F
- TYK2: OCR lexicon match: TYK2
- IL12RB1: OCR lexicon match: IL12RB
- IL23R: OCR lexicon match: IL23R
- JAK2: OCR lexicon match: JAK2
- STAT3: OCR lexicon match: STAT3
- CCR6: OCR lexicon match: CCR6
- CCL20: OCR lexicon match: CCL20
- CXCL8: OCR lexicon match: CXCL8
- CXCL1: OCR lexicon match: CXCL1
- IL1B: OCR lexicon match: IL-18
- TNF: OCR lexicon match: TNF-A
- IL23A: "IL-23" originally
- IL17RC: OCR lexicon match: IL-17A
- IL22: OCR lexicon match: IL-22
References:
- Song A et al. (2022) Immunopathology and Immunotherapy of Inflammatory Skin Diseases. Immune Netw. PMID 35291649